One subsystem of AGORA2 Lactococcus lactis subsp lactis Il1403, a genome-scale metabolic model of Lactococcus lactis subsp lactis Il1403, version 2.01: 12 reactions and 11 genes.
Reactions are grouped by the subsystem they have in other AGORA2 strains.

1. Fucokinase, EC 2.7.1.52
   ATP + L-fucose => ADP + L-Fucose 1-phosphate + H+  (cytoplasm)
   Genes: g.613.peg.379
   MetaNetX MNXR99595

2. Hexokinase (D-Mannose:ATP), EC 2.7.1.1, 2.7.1.7
   ATP + D-Mannose => ADP + H+ + D-Mannose 6-phosphate  (cytoplasm)
   Rhea 11031; KEGG R01326; MetaNetX MNXR95795

3. Mannose-6-Phosphate Isomerase, EC 5.3.1.8
   D-Mannose 6-phosphate <=> D-Fructose 6-phosphate  (cytoplasm)
   Genes: g.613.peg.2173
   KEGG R01819; MetaNetX MNXR101382

4. D-Fructose-6-phosphate D-erythrose-4-phosphate-lyase, EC 4.1.2.22
   D-Fructose 6-phosphate + phosphate => Acetyl phosphate + D-Erythrose 4-phosphate + H2O  (cytoplasm)
   Genes: g.613.peg.436
   MetaNetX MNXR84793

5. mannitol-1-phosphate 5-dehydrogenase, EC 1.1.1.17
   D-Mannitol 1-phosphate + NAD+ <=> D-Fructose 6-phosphate + H+ + NADH  (cytoplasm)
   Genes: g.613.peg.1505 or g.613.peg.1505
   MetaNetX MNXR83262

6. UTP:D-Fructose-6-Phosphate 1-Phosphotransferase
   D-Fructose 6-phosphate + UTP => D-Fructose 1,6-bisphosphate + H+ + UDP  (cytoplasm)
   Genes: g.613.peg.630 or g.613.peg.1858
   MetaNetX MNXR105312

7. Rhamnulose-1-phosphate aldolase, EC 4.1.2.19
   L-Rhamnulose 1-phosphate <=> Dihydroxyacetone phosphate + (S)-lactaldehyde  (cytoplasm)
   Genes: g.613.peg.436
   MetaNetX MNXR84117

8. D-Fructose 1-Phosphate D-Glyceraldehyde-3-Phosphate-Lyase, EC 4.1.2.13
   D-Fructose 1-phosphate <=> Dihydroxyacetone phosphate + D-Glyceraldehyde  (cytoplasm)
   Genes: g.613.peg.1060
   Rhea 30854; KEGG R02568; MetaNetX MNXR99460

9. Triokinase, EC 2.7.1.28
   ATP + D-Glyceraldehyde => ADP + Glyceraldehyde 3-phosphate + H+  (cytoplasm)
   Genes: g.613.peg.2096
   KEGG R01059; MetaNetX MNXR104940

10. xylose isomerase, EC 5.3.1.5
   D-glucose <=> D-Fructose  (cytoplasm)
   Genes: g.613.peg.655 or g.613.peg.1579
   MetaNetX MNXR93649

11. Hexokinase (D-Fructose:ATP), EC 2.7.1.1, 2.7.1.4
   ATP + D-Fructose => ADP + D-Fructose 6-phosphate + H+  (cytoplasm)
   KEGG R00867; MetaNetX MNXR100614

12. Ketohexokinase, EC 2.7.1.3
   ATP + D-Fructose => ADP + D-Fructose 1-phosphate + H+  (cytoplasm)
   Genes: g.613.peg.545
   Rhea 18148; KEGG R00866; MetaNetX MNXR100936

Genes: g.613.peg.436, g.613.peg.1060, g.613.peg.379, g.613.peg.545, g.613.peg.1505, g.613.peg.2173, g.613.peg.2096, g.613.peg.655, g.613.peg.1579, g.613.peg.630, g.613.peg.1858

Subsystem: Fructose and mannose metabolism